Organism: Populus trichocarpa
Source: MapMan bin assignment (PLAZA 5.0)

Genes assigned to this bin (2):
- LOC7471536 (protein EMBRYONIC FLOWER 1)
- LOC7458970 (protein EMBRYONIC FLOWER 1)

MapMan bin: Chromatin organisation > post-translational histone modification > PRC1 bifunctional histone ubiquitination and methylation reader complex > core components > regulatory component EMF1
Identifier: 12.3.6.1.3
Parent bin: Chromatin organisation > post-translational histone modification > PRC1 bifunctional histone ubiquitination and methylation reader complex > core components
